# Fatty acid biosynthesis - Schistosoma mansoni
KEGG pathway smm00061
Organism: Schistosoma mansoni (Eukaryotes > Animals > other Protostomes > Flatworms)
Projected from a reference pathway through KEGG orthologs, so not all of it need apply to this organism.
Class: Metabolism > Lipid metabolism

## Fatty acid biosynthesis, initiation (module M00082, partly present)
Step 1: Acetyl-CoA <=> Malonyl-CoA. ATP + Acetyl-CoA + HCO3- <=> ADP + Orthophosphate + Malonyl-CoA (R00742, EC 6.4.1.2). Catalysed by acetyl-CoA carboxylase / biotin carboxylase 1: Smp_123710.
Step 2: Malonyl-CoA => Malonyl-[acyl-carrier protein]. Malonyl-CoA + Acyl-carrier protein <=> CoA + Malonyl-[acyl-carrier protein] (R01626, EC 2.3.1.39). Catalysed by [acyl-carrier-protein] S-malonyltransferase: Smp_072090.1.
Step 3: From the substrate of step 1: Acetyl-CoA => Acetyl-[acyl-carrier protein]. Reaction R01624. No gene is listed for this step.
Step 4: Acetyl-[acyl-carrier protein] + Malonyl-[acyl-carrier protein] => Acetoacetyl-[acp]. Acetyl-[acyl-carrier protein] + Malonyl-[acyl-carrier protein] <=> Acetoacetyl-[acp] + CO2 + Acyl-carrier protein (R04355, EC 2.3.1.179). Catalysed by 3-oxoacyl-[acyl-carrier-protein] synthase II: Smp_009150.1.

## Further reactions
  (3R)-3-Hydroxybutanoyl-[acyl-carrier protein] <=> But-2-enoyl-[acyl-carrier protein]. (3R)-3-Hydroxybutanoyl-[acyl-carrier protein] <=> But-2-enoyl-[acyl-carrier protein] + H2O (R04428, EC 4.2.1.-). Catalysed by 3-hydroxyacyl-thioester dehydratase, animal type: Smp_173000.
  But-2-enoyl-[acyl-carrier protein] <=> Butyryl-[acp]. Butyryl-[acp] + NADP+ <=> But-2-enoyl-[acyl-carrier protein] + NADPH + H+ (R04430, EC 1.3.1.-). Catalysed by mitochondrial enoyl-[acyl-carrier protein] reductase / trans-2-enoyl-CoA reductase: Smp_026310.
  Butyryl-[acp] + Malonyl-[acyl-carrier protein] => 3-Oxohexanoyl-[acp]. Butyryl-[acp] + Malonyl-[acyl-carrier protein] <=> 3-Oxohexanoyl-[acp] + CO2 + Acyl-carrier protein (R04952, EC 2.3.1.179). Catalysed by 3-oxoacyl-[acyl-carrier-protein] synthase II: Smp_009150.1.
  (3R)-3-Hydroxyhexanoyl-[acyl-carrier protein] <=> trans-Hex-2-enoyl-[acp]. (3R)-3-Hydroxyhexanoyl-[acyl-carrier protein] <=> trans-Hex-2-enoyl-[acp] + H2O (R04954, EC 4.2.1.-). Catalysed by 3-hydroxyacyl-thioester dehydratase, animal type: Smp_173000.
  trans-Hex-2-enoyl-[acp] <=> Hexanoyl-[acp]. Hexanoyl-[acp] + NADP+ <=> trans-Hex-2-enoyl-[acp] + NADPH + H+ (R04956, EC 1.3.1.-). Catalysed by mitochondrial enoyl-[acyl-carrier protein] reductase / trans-2-enoyl-CoA reductase: Smp_026310.
  Hexanoyl-[acp] + Malonyl-[acyl-carrier protein] => 3-Oxooctanoyl-[acp]. Hexanoyl-[acp] + Malonyl-[acyl-carrier protein] <=> 3-Oxooctanoyl-[acp] + CO2 + Acyl-carrier protein (R04957, EC 2.3.1.179). Catalysed by 3-oxoacyl-[acyl-carrier-protein] synthase II: Smp_009150.1.
  (3R)-3-Hydroxyoctanoyl-[acyl-carrier protein] <=> trans-Oct-2-enoyl-[acp]. (3R)-3-Hydroxyoctanoyl-[acyl-carrier protein] <=> trans-Oct-2-enoyl-[acp] + H2O (R04537, EC 4.2.1.-). Catalysed by 3-hydroxyacyl-thioester dehydratase, animal type: Smp_173000.
  trans-Oct-2-enoyl-[acp] <=> Octanoyl-[acp]. Octanoyl-[acp] + NADP+ <=> trans-Oct-2-enoyl-[acp] + NADPH + H+ (R04959, EC 1.3.1.-). Catalysed by mitochondrial enoyl-[acyl-carrier protein] reductase / trans-2-enoyl-CoA reductase: Smp_026310.
  Octanoyl-[acp] + Malonyl-[acyl-carrier protein] => 3-Oxodecanoyl-[acp]. Octanoyl-[acp] + Malonyl-[acyl-carrier protein] <=> 3-Oxodecanoyl-[acp] + CO2 + Acyl-carrier protein (R04960, EC 2.3.1.179). Catalysed by 3-oxoacyl-[acyl-carrier-protein] synthase II: Smp_009150.1.
  (3R)-3-Hydroxydecanoyl-[acyl-carrier protein] <=> trans-Dec-2-enoyl-[acp]. (3R)-3-Hydroxydecanoyl-[acyl-carrier protein] <=> trans-Dec-2-enoyl-[acp] + H2O (R04535, EC 4.2.1.-). Catalysed by 3-hydroxyacyl-thioester dehydratase, animal type: Smp_173000.
  trans-Dec-2-enoyl-[acp] <=> Decanoyl-[acp]. Decanoyl-[acp] + NADP+ <=> trans-Dec-2-enoyl-[acp] + NADPH + H+ (R04962, EC 1.3.1.-). Catalysed by mitochondrial enoyl-[acyl-carrier protein] reductase / trans-2-enoyl-CoA reductase: Smp_026310.
  Decanoyl-[acp] + Malonyl-[acyl-carrier protein] => 3-Oxododecanoyl-[acp]. Decanoyl-[acp] + Malonyl-[acyl-carrier protein] <=> 3-Oxododecanoyl-[acp] + CO2 + Acyl-carrier protein (R04963, EC 2.3.1.179). Catalysed by 3-oxoacyl-[acyl-carrier-protein] synthase II: Smp_009150.1.
  (3R)-3-Hydroxydodecanoyl-[acyl-carrier protein] <=> trans-Dodec-2-enoyl-[acp]. (3R)-3-Hydroxydodecanoyl-[acyl-carrier protein] <=> trans-Dodec-2-enoyl-[acp] + H2O (R04965, EC 4.2.1.-). Catalysed by 3-hydroxyacyl-thioester dehydratase, animal type: Smp_173000.
  trans-Dodec-2-enoyl-[acp] <=> Dodecanoyl-[acyl-carrier protein]. Dodecanoyl-[acyl-carrier protein] + NADP+ <=> trans-Dodec-2-enoyl-[acp] + NADPH + H+ (R04725, EC 1.3.1.-). Catalysed by mitochondrial enoyl-[acyl-carrier protein] reductase / trans-2-enoyl-CoA reductase: Smp_026310.
  Dodecanoyl-[acyl-carrier protein] + Malonyl-[acyl-carrier protein] => 3-Oxotetradecanoyl-[acp]. Dodecanoyl-[acyl-carrier protein] + Malonyl-[acyl-carrier protein] <=> 3-Oxotetradecanoyl-[acp] + CO2 + Acyl-carrier protein (R04726, EC 2.3.1.179). Catalysed by 3-oxoacyl-[acyl-carrier-protein] synthase II: Smp_009150.1.
  (3R)-3-Hydroxytetradecanoyl-[acyl-carrier protein] <=> trans-Tetradec-2-enoyl-[acp]. (3R)-3-Hydroxytetradecanoyl-[acyl-carrier protein] <=> trans-Tetradec-2-enoyl-[acp] + H2O (R04568, EC 4.2.1.-). Catalysed by 3-hydroxyacyl-thioester dehydratase, animal type: Smp_173000.
  trans-Tetradec-2-enoyl-[acp] <=> Tetradecanoyl-[acp]. Tetradecanoyl-[acp] + NADP+ <=> trans-Tetradec-2-enoyl-[acp] + NADPH + H+ (R04967, EC 1.3.1.-). Catalysed by mitochondrial enoyl-[acyl-carrier protein] reductase / trans-2-enoyl-CoA reductase: Smp_026310.
  Tetradecanoyl-[acp] + Malonyl-[acyl-carrier protein] => 3-Oxohexadecanoyl-[acp]. Tetradecanoyl-[acp] + Malonyl-[acyl-carrier protein] <=> 3-Oxohexadecanoyl-[acp] + CO2 + Acyl-carrier protein (R04968, EC 2.3.1.179). Catalysed by 3-oxoacyl-[acyl-carrier-protein] synthase II: Smp_009150.1.
  (3R)-3-Hydroxypalmitoyl-[acyl-carrier protein] <=> trans-Hexadec-2-enoyl-[acp]. (3R)-3-Hydroxypalmitoyl-[acyl-carrier protein] <=> trans-Hexadec-2-enoyl-[acp] + H2O (R04544, EC 4.2.1.-). Catalysed by 3-hydroxyacyl-thioester dehydratase, animal type: Smp_173000.
  trans-Hexadec-2-enoyl-[acp] <=> Hexadecanoyl-[acp]. Hexadecanoyl-[acp] + NADP+ <=> trans-Hexadec-2-enoyl-[acp] + NADPH + H+ (R04970, EC 1.3.1.-). Catalysed by mitochondrial enoyl-[acyl-carrier protein] reductase / trans-2-enoyl-CoA reductase: Smp_026310.
  Hexadecanoic acid => Palmitoyl-CoA. ATP + Hexadecanoic acid + CoA <=> AMP + Palmitoyl-CoA + Diphosphate (R01280, EC 6.2.1.3). Catalysed by long-chain-fatty-acid---CoA ligase: Smp_138660, Smp_103160.1, Smp_125560, Smp_175090.1, Smp_209040, Smp_165850, Smp_198870.
  Acyl-[acyl-carrier protein] + Malonyl-[acyl-carrier protein] => 3-Oxoacyl-[acyl-carrier protein]. Acyl-[acyl-carrier protein] + Malonyl-[acyl-carrier protein] <=> 3-Oxoacyl-[acyl-carrier protein] + CO2 + Acyl-carrier protein (R02768, EC 2.3.1.179). Catalysed by 3-oxoacyl-[acyl-carrier-protein] synthase II: Smp_009150.1.
  (3R)-3-Hydroxyacyl-[acyl-carrier protein] <=> trans-2,3-Dehydroacyl-[acyl-carrier protein]. (3R)-3-Hydroxyacyl-[acyl-carrier protein] <=> trans-2,3-Dehydroacyl-[acyl-carrier protein] + H2O (R10208, EC 4.2.1.-). Catalysed by 3-hydroxyacyl-thioester dehydratase, animal type: Smp_173000.
  trans-2,3-Dehydroacyl-[acyl-carrier protein] <=> Acyl-[acyl-carrier protein]. Acyl-[acyl-carrier protein] + NADP+ <=> trans-2,3-Dehydroacyl-[acyl-carrier protein] + NADPH + H+ (R01404, EC 1.3.1.-). Catalysed by mitochondrial enoyl-[acyl-carrier protein] reductase / trans-2-enoyl-CoA reductase: Smp_026310.
  Hexadecanoyl-[acp] + Malonyl-[acyl-carrier protein] => 3-Oxostearoyl-[acp]. Hexadecanoyl-[acp] + Malonyl-[acyl-carrier protein] <=> 3-Oxostearoyl-[acp] + Acyl-carrier protein + CO2 (R07762, EC 2.3.1.179). Catalysed by 3-oxoacyl-[acyl-carrier-protein] synthase II: Smp_009150.1.
  Long-chain fatty acid => Long-chain acyl-CoA. ATP + Long-chain fatty acid + CoA <=> AMP + Diphosphate + Long-chain acyl-CoA (R00390, EC 6.2.1.3). Catalysed by long-chain-fatty-acid---CoA ligase: Smp_138660, Smp_103160.1, Smp_125560, Smp_175090.1, Smp_209040, Smp_165850, Smp_198870.

## Other genes on the map
  Smp_015860: putative acyl carrier protein [K03955]

## Modules complete in this genome
  beta-Oxidation, acyl-CoA synthesis (M00086)
